IMP biosynthesis via de novo pathway in Tetraodon nigroviridis

Class: Purine metabolism. Proteins placed by automatic annotation (unreviewed entries).

Sub-pathway: 5-amino-1-(5-phospho-D-ribosyl)imidazole from N(2)-formyl-N(1)-(5-phospho-D-ribosyl)glycinamide
Step 2 of 2: phosphoribosylformylglycinamidine cyclo-ligase (EC 6.3.3.1); phosphoribosylamine--glycine ligase (EC 6.3.4.13); phosphoribosylglycinamide formyltransferase 1 (EC 2.1.2.2). Genes: ENSTNIG00000008308.1 (H3C485)
  2-formamido-N(1)-(5-O-phospho-beta-D-ribosyl)acetamidine + ATP = 5-amino-1-(5-phospho-beta-D-ribosyl)imidazole + ADP + phosphate + H(+) [RHEA:23032]
  5-phospho-beta-D-ribosylamine + glycine + ATP = N(1)-(5-phospho-beta-D-ribosyl)glycinamide + ADP + phosphate + H(+) [RHEA:17453]
  N(1)-(5-phospho-beta-D-ribosyl)glycinamide + (6R)-10-formyltetrahydrofolate = N(2)-formyl-N(1)-(5-phospho-beta-D-ribosyl)glycinamide + (6S)-5,6,7,8-tetrahydrofolate + H(+) [RHEA:15053]

Sub-pathway: 5-amino-1-(5-phospho-D-ribosyl)imidazole-4-carboxamide from 5-amino-1-(5-phospho-D-ribosyl)imidazole-4-carboxylate
Step 2 of 2: adenylosuccinate lyase (EC 4.3.2.2). Genes: ENSTNIG00000011497.1 (H3D1Q6)
  (2S)-2-[5-amino-1-(5-phospho-beta-D-ribosyl)imidazole-4-carboxamido]succinate = 5-amino-1-(5-phospho-beta-D-ribosyl)imidazole-4-carboxamide + fumarate [RHEA:23920]
  N(6)-(1,2-dicarboxyethyl)-AMP = fumarate + AMP [RHEA:16853]

Sub-pathway: N(1)-(5-phospho-D-ribosyl)glycinamide from 5-phospho-alpha-D-ribose 1-diphosphate
Step 1 of 2: amidophosphoribosyltransferase (EC 2.4.2.14). Genes: ENSTNIG00000017646.1 (Q4RKX4)
  5-phospho-beta-D-ribosylamine + L-glutamate + diphosphate = 5-phospho-alpha-D-ribose 1-diphosphate + L-glutamine + H2O [RHEA:14905]

Not placed at a step:
Other members. Genes: ENSTNIG00000010862.1 (H3CZV5), ENSTNIG00000017645.1 (H3DJU8), gart (Q800F9)
